1,6-anhydro-N-acetylmuramate degradation in Pseudoxanthomonas taiwanensis J19

Class: Amino-sugar metabolism. Proteins placed by automatic annotation (unreviewed entries).

Member: anhydro-N-acetylmuramic acid kinase (EC 2.7.1.170). Genes: anmK (L613_005900000130, A0A562D7F9)
  1,6-anhydro-N-acetyl-beta-muramate + ATP + H2O = N-acetyl-D-muramate 6-phosphate + ADP + H(+) [RHEA:24952]
